Organism: Erigeron canadensis
Source: MapMan bin assignment (PLAZA 5.0)

Genes assigned to this bin (2):
- ECA248G2312
- ECA236G3227

MapMan bin: RNA processing > RNA surveillance > mRNA deadenylation-dependent decay > mRNA deadenylation > CCR4-NOT complex > deadenylase component CCR4
Identifier: 16.4.2.1.2.1
Parent bin: RNA processing > RNA surveillance > mRNA deadenylation-dependent decay > mRNA deadenylation > CCR4-NOT complex
